GDP-L-fucose biosynthesis via de novo pathway in Leptonychotes weddellii

Class: Nucleotide-sugar biosynthesis. Proteins placed by automatic annotation (unreviewed entries).

Sub-pathway: GDP-L-fucose from GDP-alpha-D-mannose
Step 1 of 2: GDP-mannose 4,6-dehydratase (EC 4.2.1.47). Genes: GMDS (A0A7F8QMG9)
  GDP-alpha-D-mannose = GDP-4-dehydro-alpha-D-rhamnose + H2O [RHEA:23820]
Step 2 of 2: GDP-L-fucose synthase (EC 1.1.1.271). Genes: TSTA3 (A0A2U3YX41)
  GDP-beta-L-fucose + NADP(+) = GDP-4-dehydro-alpha-D-rhamnose + NADPH + H(+) [RHEA:18885]
